Organism: Pseudorhodobacter turbinis. Proteins placed by automatic annotation (unreviewed entries).

Other members. Genes: lspA (EOK75_10400, A0A4P8EH98)

Pathway: lipoprotein biosynthesis (signal peptide cleavage) (protein modification) in Pseudorhodobacter turbinis.
